L-threonine biosynthesis in Candidatus Rhodoluna planktonica

Class: Amino-acid biosynthesis. Proteins placed by automatic annotation (unreviewed entries).

Sub-pathway: L-threonine from L-aspartate
Step 1 of 5: aspartate kinase (EC 2.7.2.4). Genes: A4Z71_01280 (A0A1D9DY07)
  L-aspartate + ATP = 4-phospho-L-aspartate + ADP [RHEA:23776]
Step 2 of 5: aspartate-semialdehyde dehydrogenase (EC 1.2.1.11). Genes: asd (A4Z71_01285, A0A1D9DXZ2)
  L-aspartate 4-semialdehyde + phosphate + NADP(+) = 4-phospho-L-aspartate + NADPH + H(+) [RHEA:24284]
Step 3 of 5: homoserine dehydrogenase (EC 1.1.1.3). Genes: A4Z71_04835 (A0A1D9DZS1)
  L-homoserine + NAD(+) = L-aspartate 4-semialdehyde + NADH + H(+) [RHEA:15757]
  L-homoserine + NADP(+) = L-aspartate 4-semialdehyde + NADPH + H(+) [RHEA:15761]
Step 4 of 5: homoserine kinase (EC 2.7.1.39). Genes: thrB (A4Z71_04825, A0A1D9DZP8)
  L-homoserine + ATP = O-phospho-L-homoserine + ADP + H(+) [RHEA:13985]
Step 5 of 5: threonine synthase (EC 4.2.3.1). Genes: A4Z71_04830 (A0A1D9DZQ0)
  O-phospho-L-homoserine + H2O = L-threonine + phosphate [RHEA:10840]
